# Clostridium butyricum GBW-N1

Carbohydrate-active enzymes of this genome, by CAZy family (locus or protein name [GenBank protein]).
Taxonomy ID: 1492
Lineage: cellular organisms; Bacteria; Bacillati; Bacillota; Clostridia; Eubacteriales; Clostridiaceae; Clostridium
Glycoside Hydrolases (GH) in 84 proteins; GlycosylTransferases (GT) in 46 proteins; Polysaccharide Lyases (PL) in 3 proteins; Carbohydrate Esterases (CE) in 15 proteins; Carbohydrate-Binding Modules (CBM) in 20 proteins

GH1
  ACEZ2L_15640 [XGW90636.1]
  ACEZ2L_20240 [XGW92966.1]
  ACEZ2L_15565 [XGW90621.1]
  ACEZ2L_15520 (fragment) [XGW92813.1]
  ACEZ2L_14950 [XGW90502.1]
  ACEZ2L_15695 [XGW90647.1]
  ACEZ2L_05625 [XGW92048.1]
  ACEZ2L_17550 [XGW90971.1]
GH2
  ACEZ2L_14460 [XGW90409.1]
  ACEZ2L_18405 [XGW93262.1]
GH3
  ACEZ2L_18305 (fragment) [XGW93242.1]
GH4
  ACEZ2L_20750 [XGW93066.1]
  ACEZ2L_19670 [XGW92859.1]
  ACEZ2L_18775 [XGW93333.1]
  ACEZ2L_15725 [XGW90652.1]
  ACEZ2L_15555 [XGW90619.1]
GH5
  ACEZ2L_16210 [XGW90742.1]
GH5+CBM35
  ACEZ2L_13990 [XGW90318.1]
GH12
  ACEZ2L_18400 [XGW93261.1]
GH13
  ACEZ2L_08135 [XGW92532.1]
  ACEZ2L_18435 [XGW93268.1]
  ACEZ2L_04575 [XGW91843.1]
  ACEZ2L_04390 [XGW91808.1]
  ACEZ2L_01405 [XGW91275.1]
  ACEZ2L_11705 (PulA) [XGW89882.1]
  ACEZ2L_19255 (TreC) [XGW93421.1]
  ACEZ2L_14625 (GtfA) [XGW90440.1]
  ACEZ2L_06580 [XGW92234.1]
GH13+CBM25+CBM25+CBM25
  ACEZ2L_07930 [XGW92494.1]
GH13+CBM26+CBM26+CBM26
  ACEZ2L_15765 [XGW90659.1]
GH13+CBM26+CBM26+CBM26+CBM26+CBM26+CBM26
  ACEZ2L_14665 [XGW90448.1]
GH16
  ACEZ2L_14650 [XGW90445.1]
  ACEZ2L_15450 [XGW90600.1]
GH16+CBM32
  ACEZ2L_15595 [XGW90627.1]
GH16+CBM4+CBM4+CBM4+CBM4
  ACEZ2L_20250 [XGW92968.1]
GH18
  ACEZ2L_14900 [XGW90492.1]
GH23
  ACEZ2L_13915 [XGW90304.1]
  ACEZ2L_01830 [XGW91357.1]
GH25
  ACEZ2L_05095 [XGW91946.1]
  ACEZ2L_08900 [XGW92678.1]
  ACEZ2L_03015 [XGW91549.1]
  ACEZ2L_06035 [XGW92126.1]
  ACEZ2L_04930 [XGW91914.1]
GH28
  ACEZ2L_07700 [XGW92449.1]
GH30
  ACEZ2L_15615 [XGW90631.1]
GH31
  ACEZ2L_18300 (YicI) [XGW93241.1]
  ACEZ2L_02580 [XGW91467.1]
GH32
  ACEZ2L_17290 [XGW90930.1]
GH36
  ACEZ2L_14615 [XGW90438.1]
  ACEZ2L_15030 [XGW90518.1]
GH38
  ACEZ2L_18720 (MngB) [XGW93323.1]
GH42
  ACEZ2L_14485 [XGW90414.1]
  ACEZ2L_20640 [XGW93044.1]
GH53
  ACEZ2L_20635 [XGW93043.1]
  ACEZ2L_20630 [XGW93042.1]
GH74
  ACEZ2L_18430 [XGW93267.1]
GH77
  ACEZ2L_03990 (MalQ) [XGW92765.1]
  ACEZ2L_01395 (MalQ) [XGW91273.1]
GH88
  ACEZ2L_17380 [XGW90948.1]
GH94
  ACEZ2L_15605 [XGW90629.1]
GH95
  ACEZ2L_18310 [XGW93243.1]
GH105
  ACEZ2L_07680 [XGW92446.1]
GH112
  ACEZ2L_02010 (GnpA) [XGW91374.1]
GH126
  ACEZ2L_11945 [XGW89928.1]
GH130
  ACEZ2L_14980 [XGW90508.1]
GH133
  ACEZ2L_11710 [XGW89883.1]
GH161
  ACEZ2L_15620 [XGW90632.1]
GH170
  ACEZ2L_19645 [XGW92854.1]
  ACEZ2L_01700 [XGW91332.1]
GHnc
  ACEZ2L_17250 [XGW90922.1]
  ACEZ2L_08265 [XGW92558.1]
  ACEZ2L_15820 [XGW90670.1]
GT1
  ACEZ2L_18940 [XGW93364.1]
GT2
  ACEZ2L_03375 [XGW91619.1]
  ACEZ2L_06325 [XGW92183.1]
  ACEZ2L_06320 [XGW92182.1]
  ACEZ2L_16065 [XGW90714.1]
  ACEZ2L_15410 [XGW90593.1]
  ACEZ2L_06330 [XGW92184.1]
  ACEZ2L_14910 [XGW90494.1]
  ACEZ2L_15400 [XGW90591.1]
  ACEZ2L_16060 [XGW90713.1]
  ACEZ2L_07365 [XGW92385.1]
  ACEZ2L_06355 [XGW92189.1]
  ACEZ2L_02895 [XGW91526.1]
GT2+GT4
  ACEZ2L_18375 [XGW93256.1]
GT4
  ACEZ2L_15375 [XGW90586.1]
  ACEZ2L_16085 [XGW90718.1]
  ACEZ2L_16075 [XGW90716.1]
  ACEZ2L_06340 [XGW92186.1]
  ACEZ2L_18365 [XGW93254.1]
  ACEZ2L_16080 [XGW90717.1]
  ACEZ2L_02205 [XGW91401.1]
  ACEZ2L_16005 [XGW90702.1]
  ACEZ2L_13700 [XGW90264.1]
  ACEZ2L_06305 [XGW92179.1]
  ACEZ2L_16015 [XGW90704.1]
  ACEZ2L_15310 [XGW90573.1]
  ACEZ2L_02225 [XGW91405.1]
  ACEZ2L_16010 [XGW90703.1]
GT5
  ACEZ2L_16960 (GlgA) [XGW90869.1]
GT26
  ACEZ2L_13715 [XGW90267.1]
GT28
  ACEZ2L_02295 [XGW91419.1]
  ACEZ2L_03400 [XGW91624.1]
GT35
  ACEZ2L_01515 [XGW91297.1]
  ACEZ2L_03995 [XGW91736.1]
GT51
  ACEZ2L_14125 [XGW90343.1]
GT84+GH189+GH94
  ACEZ2L_16205 [XGW90741.1]
GT119
  ACEZ2L_02870 (RodA) [XGW91522.1]
  ACEZ2L_06865 (SpovE) [XGW92291.1]
  ACEZ2L_02725 (RodA) [XGW92756.1]
  ACEZ2L_16585 [XGW90812.1]
GT121
  ACEZ2L_13695 [XGW90263.1]
GTnc
  ACEZ2L_13705 [XGW90265.1]
  ACEZ2L_02345 (WecB) [XGW91429.1]
  ACEZ2L_02900 (fragment) [XGW91527.1]
  ACEZ2L_02890 [XGW91525.1]
PL9
  ACEZ2L_07515 [XGW92413.1]
PL12
  ACEZ2L_17350 [XGW90942.1]
CE2
  ACEZ2L_14955 [XGW90503.1]
CE4
  ACEZ2L_12105 [XGW89958.1]
  ACEZ2L_20500 [XGW93017.1]
  ACEZ2L_13795 [XGW90282.1]
  ACEZ2L_13675 (PdaA) [XGW90259.1]
  ACEZ2L_04180 [XGW91767.1]
  ACEZ2L_02130 [XGW91386.1]
  ACEZ2L_18910 [XGW93359.1]
  ACEZ2L_03245 [XGW91593.1]
CE7
  ACEZ2L_15060 [XGW90524.1]
  ACEZ2L_15055 [XGW90523.1]
CE8+PL9
  ACEZ2L_20955 [XGW93105.1]
CE9
  ACEZ2L_02030 (NagA) [XGW91378.1]
  ACEZ2L_01675 (NagA) [XGW91327.1]
CE17
  ACEZ2L_14970 [XGW90506.1]
CBM27+GH26+CBM23
  ACEZ2L_05370 [XGW91999.1]
CBM34+GH13
  ACEZ2L_16955 [XGW90868.1]
  ACEZ2L_05850 [XGW92092.1]
  ACEZ2L_01525 [XGW91299.1]
CBM41+CBM41+CBM48+GH13
  ACEZ2L_12095 (PulA) [XGW89956.1]
CBM48+GH13
  ACEZ2L_10670 (GlgX) [XGW89685.1]
  ACEZ2L_04395 (PulA) [XGW91809.1]
  ACEZ2L_16965 (GlgB) [XGW90870.1]
  ACEZ2L_06070 (GlgB) [XGW92133.1]
CBM50
  ACEZ2L_02245 [XGW91409.1]
CBM61+CBM61+CBM61+GH53
  ACEZ2L_07410 [XGW92392.1]
CBM96
  ACEZ2L_11750 [XGW89891.1]